Pentose phosphate pathway in Candidatus Protofrankia datiscae

Class: Carbohydrate degradation. Proteins placed by automatic annotation (unreviewed entries).

Sub-pathway: D-glyceraldehyde 3-phosphate and beta-D-fructose 6-phosphate from D-ribose 5-phosphate and D-xylulose 5-phosphate (non-oxidative stage)
Step 2 of 3: transaldolase (EC 2.2.1.2). Genes: tal (FsymDg_1707, F8B5I7)
  D-sedoheptulose 7-phosphate + D-glyceraldehyde 3-phosphate = D-erythrose 4-phosphate + beta-D-fructose 6-phosphate [RHEA:17053]

Sub-pathway: D-ribulose 5-phosphate from D-glucose 6-phosphate (oxidative stage)
Step 1 of 3: glucose-6-phosphate dehydrogenase (NADP(+)) (EC 1.1.1.49); glucose-6-phosphate dehydrogenase [NAD(P)(+)] (EC 1.1.1.363). Genes: zwf (FsymDg_1706, F8B5I6)
  D-glucose 6-phosphate + NADP(+) = 6-phospho-D-glucono-1,5-lactone + NADPH + H(+) [RHEA:15841]
Step 2 of 3: 6-phosphogluconolactonase (EC 3.1.1.31). Genes: pgl (FsymDg_1704, F8B5I4)
  6-phospho-D-glucono-1,5-lactone + H2O = 6-phospho-D-gluconate + H(+) [RHEA:12556]
